Target: ADGRL2
Organism: Homo sapiens
Evidence: text mining, prediction, high-throughput screens or automatic expansion of pathway diagrams; not curated as such by hand
Identifier: O95490
Protein name: Adhesion G protein-coupled receptor L2

Text-mined or predicted regulation:
1. E2F4 (Transcription factor E2F4) regulates transcription of ADGRL2 [HTRIdb, PAZAR, DoRothEA confidence D; PMID 17531812]
2. TAL1 (T-cell acute lymphocytic leukemia protein 1) regulates transcription of ADGRL2 [PAZAR, DoRothEA confidence D; PMID 21795385]
3. Transcription factors without a cited paper, each regulates transcription of ADGRL2: AR, TCF12 [ARACNe-GTEx, ReMap, DoRothEA confidence C]; ARNT, EOMES, FOXM1, GRHL2, GTF2B, KLF3, MYCN, NFIC, NME2, NR1H2, ONECUT1, OTX2, PAX8, PBX3, PCGF2, POU4F2, PPARG, PRDM1, SIX2, SMAD3, TP73, TWIST1, XBP1, ZNF217 [ReMap, DoRothEA confidence D]; CEBPA, CTCF, EGR1, HNF4A, PRDM14, RUNX1, STAT1, TFAP2C [PAZAR, DoRothEA confidence D]; FOXA1 [HOCOMOCO, JASPAR, PAZAR, ReMap, DoRothEA confidence B]; FOXA2, HNF1B, MAFK [HOCOMOCO, JASPAR, ReMap, DoRothEA confidence C]; FOXP1, GATA2, GATA3, SOX2 [PAZAR, ReMap, DoRothEA confidence B]; MITF [ARACNe-GTEx, PAZAR, DoRothEA confidence D]; NANOG, POU5F1 [HOCOMOCO, ReMap, DoRothEA confidence C]; TEAD1 [ARACNe-GTEx, JASPAR, ReMap, DoRothEA confidence B]; TEAD4 [JASPAR, ReMap, DoRothEA confidence C]